TCA cycle in Hyphobacterium CCMP332

Genome GCF_014323565.1 (Alphaproteobacteria); 10 of 16 orthologous groups present.

- GltA, Citrate synthase (COG0372; EC 2.3.3.16): HXX25_RS04530 (WP_187167747.1, 434 aa)
  oxaloacetate + acetyl-CoA + H2O = citrate + CoA + H(+)
- AcnA, Aconitase A (COG1048; EC 4.2.1.3): HXX25_RS10930 (WP_187165946.1, 892 aa)
  citrate = D-threo-isocitrate
- Icd, Isocitrate dehydrogenase (COG0538; EC 1.1.1.42): HXX25_RS02985 (WP_187167044.1, 405 aa)
  D-threo-isocitrate + NADP(+) = 2-oxoglutarate + CO2 + NADPH
- SucA, 2-oxoglutarate dehydrogenase complex, dehydrogenase (E1) component (COG0567; EC 1.2.4.2): HXX25_RS12800 (WP_187166283.1, 992 aa)
  N(6)-[(R)-lipoyl]-L-lysyl-[protein] + 2-oxoglutarate + H(+) = N(6)-[(R)-S(8)-succinyldihydrolipoyl]-L-lysyl-[protein] + CO2
- SucD, Succinyl-CoA synthetase, alpha subunit (COG0074; EC 6.2.1.5): HXX25_RS14100 (WP_255466946.1, 125 aa), HXX25_RS14105 (WP_255466947.1, 157 aa)
  succinate + ATP + CoA = succinyl-CoA + ADP + phosphate
- SucC, Succinyl-CoA synthetase, beta subunit (COG0045; EC 6.2.1.5): HXX25_RS14195 (WP_304607847.1, 73 aa), HXX25_RS14200 (WP_304607830.1, 126 aa)
  succinate + ATP + CoA = succinyl-CoA + ADP + phosphate
- SdhA, Succinate dehydrogenase, flavoprotein subunit (COG1053; EC 1.3.5.1): HXX25_RS10570 (WP_187165882.1, 595 aa)
  a quinone + succinate = fumarate + a quinol
- FumC, Fumarase hydratase, class II (COG0114; EC 4.2.1.2): HXX25_RS02355 (WP_187166927.1, 463 aa)
  (S)-malate = fumarate + H2O
- Mdh, Malate dehydrogenase (COG0039; EC 1.1.1.37): HXX25_RS12710 (WP_187166269.1, 320 aa)
  (S)-malate + NAD(+) = oxaloacetate + NADH + H(+)
- AllD, Malate dehydrogenase (COG2055; EC 1.1.1.37): HXX25_RS01495 (WP_187166777.1, 357 aa)
  (S)-malate + NAD(+) = oxaloacetate + NADH + H(+)
Not found in this genome: AcnB (COG1049), IcdM (COG2838), LeuB (COG0473), SdhB/FrdB (COG0479), TtdA (COG1951), FumA (COG1838)
